Organism: Cryptococcus deuterogattii R265. Proteins placed by automatic annotation (unreviewed entries).

Sub-pathway: IMP from 5-formamido-1-(5-phospho-D-ribosyl)imidazole-4-carboxamide
Step 1 of 1: IMP cyclohydrolase (EC 3.5.4.10); phosphoribosylaminoimidazolecarboxamide formyltransferase (EC 2.1.2.3). Genes: CNBG_1228 (A0A095C3B6)
  IMP + H2O = 5-formamido-1-(5-phospho-D-ribosyl)imidazole-4-carboxamide [RHEA:18445]
  (6R)-10-formyltetrahydrofolate + 5-amino-1-(5-phospho-beta-D-ribosyl)imidazole-4-carboxamide = 5-formamido-1-(5-phospho-D-ribosyl)imidazole-4-carboxamide + (6S)-5,6,7,8-tetrahydrofolate [RHEA:22192]

Sub-pathway: N(2)-formyl-N(1)-(5-phospho-D-ribosyl)glycinamide from N(1)-(5-phospho-D-ribosyl)glycinamide (10-formyl THF route)
Step 1 of 1: phosphoribosylglycinamide formyltransferase 1 (EC 2.1.2.2). Genes: CNBG_3450 (A0A095CB87)
  N(1)-(5-phospho-beta-D-ribosyl)glycinamide + (6R)-10-formyltetrahydrofolate = N(2)-formyl-N(1)-(5-phospho-beta-D-ribosyl)glycinamide + (6S)-5,6,7,8-tetrahydrofolate + H(+) [RHEA:15053]

Sub-pathway: 5-amino-1-(5-phospho-D-ribosyl)imidazole from N(2)-formyl-N(1)-(5-phospho-D-ribosyl)glycinamide
Step 1 of 2: phosphoribosylformylglycinamidine synthase (EC 6.3.5.3). Genes: CNBG_9300 (A0A0L6DHR1)
  N(2)-formyl-N(1)-(5-phospho-beta-D-ribosyl)glycinamide + L-glutamine + ATP + H2O = 2-formamido-N(1)-(5-O-phospho-beta-D-ribosyl)acetamidine + L-glutamate + ADP + phosphate + H(+) [RHEA:17129]

Sub-pathway: 5-amino-1-(5-phospho-D-ribosyl)imidazole-4-carboxylate from 5-amino-1-(5-phospho-D-ribosyl)imidazole (carboxylase route)
Step 1 of 1: phosphoribosylaminoimidazole carboxylase (EC 4.1.1.21). Genes: CNBG_4007 (A0A095CBL4)
  5-amino-1-(5-phospho-D-ribosyl)imidazole-4-carboxylate + H(+) = 5-amino-1-(5-phospho-beta-D-ribosyl)imidazole + CO2 [RHEA:10792]

Sub-pathway: 5-amino-1-(5-phospho-D-ribosyl)imidazole-4-carboxamide from 5-amino-1-(5-phospho-D-ribosyl)imidazole-4-carboxylate
Step 2 of 2: adenylosuccinate lyase (EC 4.3.2.2). Genes: CNBG_2326 (A0A095EGJ6)
  N(6)-(1,2-dicarboxyethyl)-AMP = fumarate + AMP [RHEA:16853]
  (2S)-2-[5-amino-1-(5-phospho-beta-D-ribosyl)imidazole-4-carboxamido]succinate = 5-amino-1-(5-phospho-beta-D-ribosyl)imidazole-4-carboxamide + fumarate [RHEA:23920]

Pathway: IMP biosynthesis via de novo pathway (purine metabolism) in Cryptococcus deuterogattii R265.
